A KEGG organism pathway
Organism: Pseudomonas lijiangensis (Prokaryotes > Bacteria > other Gammaproteobacteria > Pseudomonas)
The steps and any description are KEGG's general ones. This genome's genes are matched to them by orthology.

Interactions and regulation (reference wiring, genes placed by orthology)
Key: -> activation, -| inhibition, => induced expression, =| repressed expression, --- binding, -+- dissociation, ..> indirect effect, -/- lost interaction, ... state change.
Sulfate/Thiosulfate is linked to the complex of KQP88_01490 [cysA] + cysW + cysT + KQP88_15695 [cysP] (relation type not given)
Orthophosphate is linked to the complex of pstB + pstA + pstC/KQP88_24555 [pstC] + pstS/KQP88_24560 [pstS]/KQP88_11855 [pstS] (relation type not given)
Nitrate/Nitrite/Cyanate is linked to the complex of KQP88_09590 [nrtC] + ntrB + KQP88_09580 [nrtA] (relation type not given)
L-Lysine/L-Arginine/L-Ornithine is linked to the complex of KQP88_18675 [hisQ] + KQP88_18680 [hisM] + KQP88_18690 [hisP] (relation type not given)
L-Histidine is linked to the complex of KQP88_18690 [hisP] + KQP88_18675 [hisQ] + KQP88_18680 [hisM] + KQP88_18670 [hisJ] (relation type not given)
Lipopolysaccharide is linked to the complex of KQP88_00595 [wzt] + KQP88_00600 [wzm] (relation type not given)
Taurine is linked to the complex of tauB + tauC + tauA (relation type not given)
Alkanesulfonate is linked to the complex of ssuB group (ssuB, KQP88_01535 [ssuB], KQP88_09265 [ssuB], KQP88_12645 [ssuB]) + ssuC group (ssuC, KQP88_01540 [ssuC], KQP88_09260 [ssuC], KQP88_12640 [ssuC]) + KQP88_23715 [ssuA] group (KQP88_23715 [ssuA], KQP88_23750 [ssuA], KQP88_01545 [ssuA], KQP88_01730 [ssuA], KQP88_09255 [ssuA], KQP88_11050 [ssuA], KQP88_12635 [ssuA], KQP88_13320 [ssuA], KQP88_17515 [ssuA]) (relation type not given)
L-Glutamate/L-Aspartate is linked to the complex of KQP88_18860 [gltL] + KQP88_18850 [gltJ] + KQP88_18855 [gltK] + KQP88_18845 [gltI] (relation type not given)
Fe3+ is linked to the complex of KQP88_18815 [afuC] + KQP88_01265 [afuB] + KQP88_01260 [afuA]/KQP88_09120 [afuA] (relation type not given)
Molybdate is linked to the complex of modC + modB + modA (relation type not given)
L-Cystine is linked to the complex of yecC + tcyL + tcyJ (relation type not given)
L-Amino acid is linked to the complex of KQP88_04915 [aapP] + KQP88_04910 [aapM] + KQP88_04905 [aapQ] + KQP88_04900 [aapJ] (relation type not given)
Lipoprotein is linked to the complex of lolD + KQP88_15020 [lolC_E_F]/KQP88_15030 [lolC_E_F] (relation type not given)
Putrescine is linked to the complex of KQP88_23650 [potI] + potA + KQP88_23665 [potF] group (KQP88_23665 [potF], KQP88_23670 [potF], KQP88_06675 [potF], KQP88_12015 [potF]) + KQP88_23655 [potH] (relation type not given)
L-Arginine/L-Ornithine is linked to the complex of KQP88_06580 [aotP] + KQP88_06565 [aotQ] + KQP88_06570 [aotM] + KQP88_06560 [aotJ] (relation type not given)
Lipopolysaccharide is linked to the complex of lptB + lptG + lptF (relation type not given)
Heme is linked to the complex of ccmA + ccmB + KQP88_15740 [ccmC] (relation type not given)
Maltose/Maltodextrin is linked to ugpC/KQP88_05105 [msmX] (relation type not given)
Betaine/Choline/L-Proline is linked to the complex of choV/KQP88_23505 [proV] + choW/KQP88_23500 [proW] + choX group (choX, KQP88_23495 [proX], KQP88_00445 [proX], KQP88_02190 [proX], KQP88_15470 [proX], KQP88_16870 [proX]) (relation type not given)
Betaine/Choline/L-Proline is linked to the complex of KQP88_03405 [opuA] + KQP88_03390 [opuBD]/KQP88_03400 [opuBD] + KQP88_03395 [opuC] (relation type not given)
Galactose oligosaccharide/Cyclomaltodextrin/Maltodextrin is linked to ugpC/KQP88_05105 [msmX] (relation type not given)
L-Lysine/L-Arginine/L-Ornithine is linked to the complex of KQP88_24120 [putative lysine/arginine/ornithine/histidine/octopine transport system permease protein] + KQP88_24110 [putative lysine/arginine/ornithine/histidine/octopine transport system ATP-binding protein] + KQP88_24125 [putative lysine/arginine/ornithine/histidine/octopine transport system permease protein] + KQP88_24115 [putative lysine/arginine/ornithine/histidine/octopine transport system substrate-binding protein] (relation type not given)
L-Valine/L-Leucine/L-Isoleucine is linked to the complex of KQP88_02880 [livF]/KQP88_18540 [livF] + livG/KQP88_02875 [livG] + livM/KQP88_18530 [livM] + livH/KQP88_02865 [livH] + KQP88_02860 [livK]/KQP88_18520 [livK] (relation type not given)
Melibiose/Raffinose/Isomaltotriose is linked to KQP88_05105 [msmX] (relation type not given)
Mannitol/D-Sorbitol is linked to the complex of ugpC/KQP88_05105 [msmX] + KQP88_10645 [smoG] + KQP88_10650 [smoF] + KQP88_10655 [smoE] (relation type not given)
D-Methionine is linked to the complex of KQP88_00230 [metN]/KQP88_01655 [metN] + KQP88_00235 [metI]/KQP88_01650 [metI] + KQP88_00240 [metQ]/KQP88_01525 [metQ]/KQP88_01660 [metQ] (relation type not given)
Urea is linked to the complex of urtE + urtD + urtC + urtB + urtA (relation type not given)
Sucrose/Maltose/alpha,alpha-Trehalose is linked to KQP88_05105 [msmX] (relation type not given)
Dipeptide/Heme/5-Aminolevulinate is linked to the complex of KQP88_03440 [dppF] + KQP88_03445 [dppD] + KQP88_03450 [dppC] + KQP88_03455 [dppB] + KQP88_00750 [dppA] group (KQP88_00750 [dppA], KQP88_03460 [dppA], KQP88_03470 [dppA], KQP88_03475 [dppA], KQP88_03480 [dppA]) (relation type not given)
alpha,alpha-Trehalose/Maltose is linked to ugpC (relation type not given)
Cellobiose is linked to KQP88_05105 [msmX] (relation type not given)
alpha-1,5-L-Arabinobiose/alpha-1,5-L-Arabinotriose/alpha-1,5-L-Arabinotetraose is linked to KQP88_05105 [msmX] (relation type not given)
Chitobiose is linked to KQP88_05105 [msmX] (relation type not given)
Fe(III)dicitrate is linked to the complex of KQP88_03215 [fecB] + fecC + fecE/KQP88_12555 [fecE] + KQP88_03205 [fecD] (relation type not given)
Phospholipid is linked to the complex of KQP88_20205 [mlaF] + mlaE + KQP88_20190 [mlaC] + mlaD + KQP88_20185 [mlaB] (relation type not given)
D-Glucose/D-Mannose is linked to the complex of KQP88_05105 [msmX] + KQP88_05100 [gtsC] + KQP88_05095 [gtsB] + KQP88_05090 [gtsA] (relation type not given)
Adenosine/Inosine/Uridine is linked to the complex of KQP88_03195 [bmpA] + KQP88_03250 [nupC] + KQP88_03260 [nupA] + KQP88_03255 [nupB] (relation type not given)
Zinc cation is linked to the complex of znuC/KQP88_14890 [znuC] + znuB/KQP88_14895 [znuB] + znuA/KQP88_14885 [znuA] (relation type not given)
L-Arabinose is linked to the complex of araG + araH + KQP88_11695 [araF] (relation type not given)
D-Xylose is linked to the complex of xylG + KQP88_06985 [xylH] + xylF (relation type not given)
AI-2/D-Ribose/D-Xylose is linked to the complex of KQP88_13870 [rbsA] + KQP88_13865 [rbsC] + KQP88_13875 [rbsB] (relation type not given)
sn-Glycerol 3-phosphate is linked to the complex of KQP88_09945 [ugpC] + KQP88_09940 [ugpE] + KQP88_09935 [ugpA] + KQP88_09930 [ugpB] (relation type not given)
myo-Inositol is linked to the complex of KQP88_08415 [inositol transport system ATP-binding protein] + KQP88_08420 [inositol transport system permease protein] + KQP88_08410 [inositol transport system substrate-binding protein]/KQP88_12955 [inositol transport system substrate-binding protein] (relation type not given)
Glycerol is linked to the complex of KQP88_07405 [glpS] + KQP88_07420 [glpQ] + KQP88_07415 [glpP] + KQP88_07430 [glpV] + KQP88_07410 [glpT] (relation type not given)

Genes
KQP88_15695: sulfate ABC transporter substrate-binding protein [K02048]
KQP88_01475: sulfate ABC transporter substrate-binding protein [K23163]
cysT (KQP88_01480): sulfate ABC transporter permease subunit CysT [K02046]
cysW (KQP88_01485): sulfate ABC transporter permease subunit CysW [K02047]
KQP88_01490: sulfate ABC transporter ATP-binding protein [K02045; EC 7.3.2.3]
KQP88_09580: ABC transporter substrate-binding protein [K15576]
ntrB (KQP88_09585): nitrate ABC transporter permease [K15577]
KQP88_09590: ABC transporter ATP-binding protein [K15578; EC 7.3.2.4]
tauA (KQP88_23755): taurine ABC transporter substrate-binding protein [K15551]
tauC (KQP88_23765): taurine ABC transporter permease TauC [K15552]
tauB (KQP88_23760): taurine ABC transporter ATP-binding subunit [K10831; EC 7.6.2.7]
KQP88_23715: sulfonate ABC transporter substrate-binding protein [K15553]
KQP88_23750: aliphatic sulfonate ABC transporter substrate-binding protein [K15553]
KQP88_01545: ABC transporter substrate-binding protein [K15553]
KQP88_01730: sulfonate ABC transporter substrate-binding protein [K15553]
KQP88_09255: ABC transporter substrate-binding protein [K15553]
KQP88_11050: ABC transporter substrate-binding protein [K15553]
KQP88_12635: aliphatic sulfonate ABC transporter substrate-binding protein [K15553]
KQP88_13320: ABC transporter substrate-binding protein [K15553]
KQP88_17515: ABC transporter substrate-binding protein [K15553]
ssuC (KQP88_23710): aliphatic sulfonate ABC transporter permease SsuC [K15554]
KQP88_01540: ABC transporter permease [K15554]
KQP88_09260: ABC transporter permease subunit [K15554]
KQP88_12640: ABC transporter permease [K15554]
ssuB (KQP88_23705): aliphatic sulfonates ABC transporter ATP-binding protein [K15555; EC 7.6.2.14]
KQP88_01535: ABC transporter ATP-binding protein [K15555; EC 7.6.2.14]
KQP88_09265: ABC transporter ATP-binding protein [K15555; EC 7.6.2.14]
KQP88_12645: ABC transporter ATP-binding protein [K15555; EC 7.6.2.14]
modA (KQP88_13180): molybdate ABC transporter substrate-binding protein [K02020]
modB (KQP88_13185): molybdate ABC transporter permease subunit [K02018]
modC (KQP88_13190): molybdenum ABC transporter ATP-binding protein [K02017; EC 7.3.2.5]
KQP88_01260: extracellular solute-binding protein [K02012]
KQP88_09120: extracellular solute-binding protein [K02012]
KQP88_01265: iron ABC transporter permease [K02011]
KQP88_18815: ABC transporter ATP-binding protein [K02010; EC 7.2.2.7]
KQP88_23665: polyamine ABC transporter substrate-binding protein [K11073]
KQP88_23670: polyamine ABC transporter substrate-binding protein [K11073]
KQP88_06675: polyamine ABC transporter substrate-binding protein [K11073]
KQP88_12015: polyamine ABC transporter substrate-binding protein [K11073]
KQP88_23650: ABC transporter permease subunit [K11074]
KQP88_23655: ABC transporter permease subunit [K11075]
potA (KQP88_23660): polyamine ABC transporter ATP-binding protein [K11076; EC 7.6.2.16]
KQP88_23495: ABC transporter substrate-binding protein [K02002]
KQP88_00445: choline ABC transporter substrate-binding protein [K02002]
KQP88_02190: choline ABC transporter substrate-binding protein [K02002]
choX (KQP88_12260): choline ABC transporter substrate-binding protein [K02002]
KQP88_15470: glycine betaine ABC transporter substrate-binding protein [K02002]
KQP88_16870: glycine betaine ABC transporter substrate-binding protein [K02002]
KQP88_23500: proline/glycine betaine ABC transporter permease [K02001]
choW (KQP88_02185): choline ABC transporter permease subunit [K02001]
KQP88_23505: glycine betaine/L-proline ABC transporter ATP-binding protein [K02000; EC 7.6.2.9]
choV (KQP88_02180): choline ABC transporter ATP-binding protein [K02000; EC 7.6.2.9]
KQP88_03395: glycine betaine ABC transporter substrate-binding protein [K05845]
KQP88_03390: ABC transporter permease [K05846]
KQP88_03400: ABC transporter permease [K05846]
KQP88_03405: ABC transporter ATP-binding protein [K05847; EC 7.6.2.9]
ugpC (KQP88_10640): sn-glycerol-3-phosphate ABC transporter ATP-binding protein UgpC [K10111; EC 7.5.2.-]
KQP88_05105: ABC transporter ATP-binding protein [K10112; EC 7.5.2.-]
KQP88_10655: sugar ABC transporter substrate-binding protein [K10227]
KQP88_10650: sugar ABC transporter permease [K10228]
KQP88_10645: carbohydrate ABC transporter permease [K10229]
KQP88_20190: ABC transporter substrate-binding protein [K07323]
mlaD (KQP88_20195): outer membrane lipid asymmetry maintenance protein MlaD [K02067]
mlaE (KQP88_20200): lipid asymmetry maintenance ABC transporter permease subunit MlaE [K02066]
KQP88_20185: STAS domain-containing protein [K07122]
KQP88_20205: ATP-binding cassette domain-containing protein [K02065]
KQP88_03195: BMP family ABC transporter substrate-binding protein [K07335]
KQP88_03255: ABC transporter permease [K23535]
KQP88_03250: ABC transporter permease [K23536]
KQP88_03260: ABC transporter ATP-binding protein [K23537]
KQP88_05090: ABC transporter substrate-binding protein [K17315]
KQP88_05095: sugar ABC transporter permease [K17316]
KQP88_05100: carbohydrate ABC transporter permease [K17317]
KQP88_13875: sugar ABC transporter substrate-binding protein [K10439]
KQP88_13865: ABC transporter permease [K10440]
KQP88_13870: sugar ABC transporter ATP-binding protein [K10441; EC 7.5.2.7]
rbsD (KQP88_13850): D-ribose pyranase [K06726; EC 5.4.99.62]
KQP88_11695: substrate-binding domain-containing protein [K10537]
araH (KQP88_11705): L-arabinose ABC transporter permease AraH [K10538]
araG (KQP88_11700): L-arabinose ABC transporter ATP-binding protein AraG [K10539; EC 7.5.2.12]
xylF (KQP88_06975): D-xylose ABC transporter substrate-binding protein [K10543]
KQP88_06985: sugar ABC transporter permease [K10544]
xylG (KQP88_06980): D-xylose ABC transporter ATP-binding protein [K10545; EC 7.5.2.10]
KQP88_08410: sugar ABC transporter substrate-binding protein [K17213]
KQP88_12955: sugar ABC transporter substrate-binding protein [K17213]
KQP88_08420: ABC transporter permease [K17214]
KQP88_08415: sugar ABC transporter ATP-binding protein [K17215]
KQP88_07430: ABC transporter substrate-binding protein [K17321]
KQP88_07415: sugar ABC transporter permease [K17322]
KQP88_07420: carbohydrate ABC transporter permease [K17323]
KQP88_07405: ABC transporter ATP-binding protein [K17324]
KQP88_07410: ABC transporter ATP-binding protein [K17325]
KQP88_09930: extracellular solute-binding protein [K05813]
KQP88_09935: sugar ABC transporter permease [K05814]
KQP88_09940: ABC transporter permease subunit [K05815]
KQP88_09945: ATP-binding cassette domain-containing protein [K05816; EC 7.6.2.10]
KQP88_24560: phosphate ABC transporter substrate-binding protein PstS family protein [K02040]
pstS (KQP88_09525): phosphate ABC transporter substrate-binding protein PstS [K02040]
KQP88_11855: phosphate ABC transporter substrate-binding/OmpA family protein [K02040]
KQP88_24555: ABC transporter permease subunit [K02037]
pstC (KQP88_09530): phosphate ABC transporter permease subunit PstC [K02037]
pstA (KQP88_24550): phosphate ABC transporter permease PstA [K02038]
pstA (KQP88_09535): phosphate ABC transporter permease PstA [K02038]
pstB (KQP88_24545): phosphate ABC transporter ATP-binding protein PstB [K02036; EC 7.3.2.1]
pstB (KQP88_09540): phosphate ABC transporter ATP-binding protein PstB [K02036; EC 7.3.2.1]
KQP88_18680: ABC transporter permease [K10015]
KQP88_18675: ABC transporter permease [K10016]
KQP88_18690: ATP-binding cassette domain-containing protein [K10017; EC 7.4.2.1]
KQP88_18670: transporter substrate-binding domain-containing protein [K10014]
KQP88_18845: glutamate/aspartate ABC transporter substrate-binding protein [K10001]
KQP88_18855: ABC transporter permease subunit [K10002]
KQP88_18850: amino acid ABC transporter permease [K10003]
KQP88_18860: amino acid ABC transporter ATP-binding protein [K10004; EC 7.4.2.1]
KQP88_04900: amino acid ABC transporter substrate-binding protein [K09969]
KQP88_04905: amino acid ABC transporter permease [K09970]
KQP88_04910: amino acid ABC transporter permease [K09971]
KQP88_04915: amino acid ABC transporter ATP-binding protein [K09972; EC 7.4.2.1]
tcyJ (KQP88_01695): cystine ABC transporter substrate-binding protein [K02424]
tcyL (KQP88_01690): cystine ABC transporter permease [K10009]
yecC (KQP88_01685): L-cystine ABC transporter ATP-binding protein YecC [K10010; EC 7.4.2.1]
KQP88_06560: ABC transporter substrate-binding protein [K10022]
KQP88_06570: ABC transporter permease [K10023]
KQP88_06565: ABC transporter permease [K10024]
KQP88_06580: ATP-binding cassette domain-containing protein [K10025; EC 7.4.2.1]
KQP88_24115: ABC transporter substrate-binding protein [K23055]
KQP88_24120: ABC transporter permease [K23056]
KQP88_24125: ABC transporter permease [K23057]
KQP88_24110: ABC transporter ATP-binding protein [K23058; EC 7.4.2.1]
KQP88_02860: ABC transporter substrate-binding protein [K01999]
KQP88_18520: branched-chain amino acid ABC transporter substrate-binding protein [K01999]
KQP88_02865: branched-chain amino acid ABC transporter permease LivH [K01997]
livH (KQP88_18525): high-affinity branched-chain amino acid ABC transporter permease LivH [K01997]
livM (KQP88_02870): high-affinity branched-chain amino acid ABC transporter permease LivM [K01998]
KQP88_18530: high-affinity branched-chain amino acid ABC transporter permease LivM [K01998]
KQP88_02875: ATP-binding cassette domain-containing protein [K01995]
livG (KQP88_18535): high-affinity branched-chain amino acid ABC transporter ATP-binding protein LivG [K01995]
KQP88_02880: ABC transporter ATP-binding protein [K01996]
KQP88_18540: ABC transporter ATP-binding protein [K01996]
KQP88_00240: MetQ/NlpA family ABC transporter substrate-binding protein [K02073]
KQP88_01525: MetQ/NlpA family ABC transporter substrate-binding protein [K02073]
KQP88_01660: MetQ/NlpA family ABC transporter substrate-binding protein [K02073]
KQP88_00235: ABC transporter permease [K02072]
KQP88_01650: ABC transporter permease [K02072]
KQP88_00230: methionine ABC transporter ATP-binding protein [K02071]
KQP88_01655: ATP-binding cassette domain-containing protein [K02071]
urtA (KQP88_22480): urea ABC transporter substrate-binding protein [K11959]
urtB (KQP88_22490): urea ABC transporter permease subunit UrtB [K11960]
urtC (KQP88_22495): urea ABC transporter permease subunit UrtC [K11961]
urtD (KQP88_22500): urea ABC transporter ATP-binding protein UrtD [K11962]
urtE (KQP88_22505): urea ABC transporter ATP-binding subunit UrtE [K11963]
KQP88_00750: ABC transporter substrate-binding protein [K12368]
KQP88_03460: ABC transporter substrate-binding protein [K12368]
KQP88_03470: ABC transporter substrate-binding protein [K12368]
KQP88_03475: ABC transporter substrate-binding protein [K12368]
KQP88_03480: ABC transporter substrate-binding protein [K12368]
KQP88_03455: ABC transporter permease subunit [K12369]
KQP88_03450: ABC transporter permease subunit [K12370]
KQP88_03445: ABC transporter ATP-binding protein [K12371]
KQP88_03440: ABC transporter ATP-binding protein [K12372]
KQP88_01360: extracellular solute-binding protein [K13893]
KQP88_07525: extracellular solute-binding protein [K13893]
KQP88_07530: extracellular solute-binding protein [K13893]
KQP88_13475: extracellular solute-binding protein [K13893]
yejB (KQP88_01355): microcin C ABC transporter permease YejB [K13894]
KQP88_07520: microcin C ABC transporter permease YejB [K13894]
KQP88_13480: microcin C ABC transporter permease YejB [K13894]
KQP88_01350: ABC transporter permease [K13895]
KQP88_07515: ABC transporter permease [K13895]
KQP88_13485: ABC transporter permease [K13895]
KQP88_01345: ABC transporter ATP-binding protein [K13896]
KQP88_07510: ABC transporter ATP-binding protein [K13896]
KQP88_13490: ABC transporter ATP-binding protein [K13896]
KQP88_03215: Fe(3+) dicitrate ABC transporter substrate-binding protein FecB [K23181]
KQP88_03205: iron chelate uptake ABC transporter family permease subunit [K23182]
fecC (KQP88_03210): iron-dicitrate ABC transporter permease FecC [K23183]
fecE (KQP88_03200): Fe(3+) dicitrate ABC transporter ATP-binding protein FecE [K23184; EC 7.2.2.18]
KQP88_12555: ABC transporter ATP-binding protein [K23184; EC 7.2.2.18]
znuA (KQP88_00200): zinc ABC transporter substrate-binding protein ZnuA [K09815]
KQP88_14885: metal ABC transporter substrate-binding protein [K09815]
znuB (KQP88_00215): zinc ABC transporter permease subunit ZnuB [K09816]
KQP88_14895: metal ABC transporter permease [K09816]
znuC (KQP88_00210): zinc ABC transporter ATP-binding protein ZnuC [K09817; EC 7.2.2.20]
KQP88_14890: metal ABC transporter ATP-binding protein [K09817; EC 7.2.2.20]
KQP88_00600: ABC transporter permease [K09690]
KQP88_00595: ABC transporter ATP-binding protein [K09691; EC 7.5.2.14]
KQP88_15020: lipoprotein-releasing ABC transporter permease subunit [K09808]
KQP88_15030: lipoprotein-releasing ABC transporter permease subunit [K09808]
lolD (KQP88_15025): lipoprotein-releasing ABC transporter ATP-binding protein LolD [K09810; EC 7.6.2.-]
ccmD (KQP88_15735): heme exporter protein CcmD [K02196]
KQP88_15740: heme ABC transporter permease [K02195]
ccmB (KQP88_15745): heme exporter protein CcmB [K02194]
ccmA (KQP88_15750): cytochrome c biogenesis heme-transporting ATPase CcmA [K02193; EC 7.6.2.5]
lptF (KQP88_04990): LPS export ABC transporter permease LptF [K07091]
lptG (KQP88_04995): LPS export ABC transporter permease LptG [K11720]
lptB (KQP88_20225): LPS export ABC transporter ATP-binding protein [K06861; EC 7.5.2.5]
ftsX (KQP88_23205): permease-like cell division protein FtsX [K09811]
ftsE (KQP88_23210): cell division ATP-binding protein FtsE [K09812]
KQP88_10410: ABC transporter ATP-binding protein/permease [K14698; EC 7.-.-.-]
KQP88_10405: ABC transporter ATP-binding protein/permease [K14699; EC 7.-.-.-]
msbA (KQP88_02560): lipid A export permease/ATP-binding protein MsbA [K11085; EC 7.5.2.6]
KQP88_20575: type I secretion system permease/ATPase [K11004]
KQP88_18445: ABC transporter ATP-binding protein/permease [K18893]
KQP88_16645: type I secretion system permease/ATPase [K12541]
KQP88_12160: MacB family efflux pump subunit [K05685; EC 7.6.2.-]
KQP88_12590: MacB family efflux pump subunit [K05685; EC 7.6.2.-]
KQP88_14770: MacB family efflux pump subunit [K05685; EC 7.6.2.-]
KQP88_12510: cyclic peptide export ABC transporter [K06159]
KQP88_14800: cyclic peptide export ABC transporter [K06160]
KQP88_12755: cyclic peptide export ABC transporter [K06161]
KQP88_03510: ABC transporter ATP-binding protein/permease [K02471]
KQP88_09815: ABC transporter ATP-binding protein/permease [K02471]

This pathway is ABC transporters - Pseudomonas lijiangensis.
KEGG pathway plij02010
Class: Environmental Information Processing > Membrane transport

The ATP-binding cassette (ABC) transporters form one of the largest known protein families, and are widespread in bacteria, archaea, and eukaryotes. They couple ATP hydrolysis to active transport of a wide variety of substrates such as ions, sugars, lipids, sterols, peptides, proteins, and drugs. The structure of a prokaryotic ABC transporter usually consists of three components; typically two integral membrane proteins each having six transmembrane segments, two peripheral proteins that bind and hydrolyze ATP, and a periplasmic (or lipoprotein) substrate-binding protein. Many of the genes for the three components form operons as in fact observed in many bacterial and archaeal genomes. On the other hand, in a typical eukaryotic ABC transporter, the membrane spanning protein and the ATP-binding protein are fused, forming a multi-domain protein with the membrane-spanning domain (MSD) and the nucleotide-binding domain (NBD).
